One subsystem of EMBL GEMs Actinocatenispora sera NRRL B 24477, a genome-scale metabolic model of Actinocatenispora sera NRRL B 24477: 5 reactions and 10 genes.
The model file names no subsystems; reactions are grouped by the subsystem or pathway that their identifiers have in BiGG, VMH, KEGG or MetaCyc, so a group may be only a fragment of its pathway.

- Menaquinone 8 [cytosol] + Succinate [cytosol] + 2 H+ [periplasm] -> Fumarate [cytosol] + 2 H+ [cytosol] + Menaquinol 8 [cytosol]. Fumarate reductase / succinate dehydrogenase (irreversible) (periplasmic, membrane potential dissipating), encoded by WP_030449925.1 and WP_030449926.1 and WP_084132933.1.
- H+ + Nicotinamide adenine dinucleotide phosphate - reduced + Succinic semialdehyde <-> Gamma-hydroxybutyrate + Nicotinamide adenine dinucleotide phosphate in the cytosol. Gamma-hydroxybutyrate dehydrogenase (NADPH) (EC 1.1.1.-, 1.1.1.), encoded by WP_030445473.1.
- Butanoyl-CoA <-> Isobutyryl-CoA in the cytosol. Isobutyryl-CoA mutase (EC 5.4.99.13), encoded by WP_030445008.1 and WP_030449307.1.
- Myo-Inositol + Nicotinamide adenine dinucleotide -> H+ + Nicotinamide adenine dinucleotide - reduced + 2-Inosose in the cytosol. Inositol 2-dehydrogenase (EC 1.1.1.18), encoded by WP_030444657.1 or WP_030445067.1 or WP_035298607.1.
- ATP + Phosphate + Pyruvate -> AMP + H+ + Phosphoenolpyruvate + Diphosphate in the cytosol. Pyruvate,phosphate dikinase. (EC 2.7.9.1), encoded by WP_030448303.1.

Genes: WP_030449925.1, WP_030449926.1, WP_084132933.1, WP_030445473.1, WP_030445008.1, WP_030449307.1, WP_030444657.1, WP_030445067.1, WP_035298607.1, WP_030448303.1

Subsystem: Central Metabolism